Organism: Danio rerio

Inferred computationally, by protein orthology, from the curated human pathway; names of forms and residue numbers follow that pathway's proteins.

Steps (the source gives no order):

(1) Cleavage of ethenoadenine by MPG glycosylase
Inputs: MPG:EtAD-dsDNA
Outputs: MPG:AP-dsDNA + EtAD
Location: nucleoplasm
Enzyme or catalyst: MPG:EtAD-dsDNA, DNA N-glycosylase activity (active unit: MPG) (EC 3.2.2)
Where:
  MPG:EtAD-dsDNA = complex of MPG, Ghost homologue of EtAD-dsDNA
  MPG:AP-dsDNA = complex of MPG, Ghost homologue of AP-dsDNA
  EtAD = 1H-imidazo[2,1-i]purine
Evidence (PubMed): 8110764, 7479006
Leads on, in another pathway, to: Displacement of MPG glycosylase by APEX1 at the AP site

(2) NEIL3 cleaves 5-guanidinohydantoin
Inputs: NEIL3:Gh-DNA
Outputs: NEIL3:AP-DNA + Gh
Location: nucleoplasm
Enzyme or catalyst: NEIL3:Gh-DNA, DNA N-glycosylase activity (active unit: NEIL3) (EC 3.2.2)
Where:
  NEIL3:Gh-DNA = complex of NEIL3, Ghost homologue of Gh-DNA
  NEIL3:AP-DNA = complex of Ghost homologue of AP-DNA, NEIL3
  Gh = 5-guanidinohydantoin
Evidence (PubMed): 23755964, 20185759

(3) Cleavage of hypoxanthine by MPG glycosylase
Inputs: MPG:Hyp-dsDNA
Outputs: Hyp + MPG:AP-dsDNA
Location: nucleoplasm
Enzyme or catalyst: MPG:Hyp-dsDNA, DNA N-glycosylase activity (active unit: MPG) (EC 3.2.2)
Where:
  MPG:Hyp-dsDNA = complex of Ghost homologue of Hyp-dsDNA, MPG
  Hyp = hypoxanthine
Evidence (PubMed): 8016081
Leads on, in another pathway, to: Displacement of MPG glycosylase by APEX1 at the AP site

(4) Cleavage of adenine mispaired with 8-oxoguanine by MUTYH
Inputs: MUTYH:(8oxoG:Ade)-dsDNA
Outputs: MUTYH:AP-dsDNA + Ade
Location: nucleoplasm
Enzyme or catalyst: MUTYH:(8oxoG:Ade)-dsDNA, DNA N-glycosylase activity (active unit: MUTYH-3) (EC 3.2.2)
Where:
  MUTYH:(8oxoG:Ade)-dsDNA = complex of Ghost homologue of (8oxoG:Ade)-dsDNA, MUTYH-3
  MUTYH:AP-dsDNA = complex of MUTYH-3, Ghost homologue of AP-dsDNA
  Ade = adenine
Evidence (PubMed): 10684930, 11121482, 11433026
Leads on, in another pathway, to: Displacement of MUTYH glycosylase by APEX1 at the AP site

(5) Excision of 8-oxoguanine by OGG1 glycosylase
Inputs: OGG1:(8oxoG:Cyt)-dsDNA
Outputs: OGUA + OGG1:AP-dsDNA
Location: nucleoplasm
Enzyme or catalyst: OGG1:(8oxoG:Cyt)-dsDNA, oxidized purine nucleobase lesion DNA N-glycosylase activity (active unit: OGG1) (EC 3.2.2.23)
Where:
  OGG1:(8oxoG:Cyt)-dsDNA = complex of OGG1, Ghost homologue of (8oxoG:Cyt)-dsDNA
  OGUA = 8-oxoguanine
  OGG1:AP-dsDNA = complex of OGG1, Ghost homologue of AP-dsDNA
Evidence (PubMed): 9207108, 9223306, 10706276, 9223305, 9187114, 9321410
Leads on, in another pathway, to: NEIL1,NEIL2 displace OGG1 from AP-dsDNA; Displacement of OGG1 glycosylase by APEX1 at the AP site

(6) Cleavage of 3-methyladenine by MPG glycosylase
Inputs: MPG:3meA-dsDNA
Outputs: MADE + MPG:AP-dsDNA
Location: nucleoplasm
Enzyme or catalyst: MPG:3meA-dsDNA, DNA N-glycosylase activity (active unit: MPG) (EC 3.2.2)
Where:
  MPG:3meA-dsDNA = complex of Ghost homologue of 3meA-dsDNA, MPG
  MADE = 3-methyladenine
Evidence (PubMed): 8475094, 8284199, 9430628, 9790531, 1924375
Leads on, in another pathway, to: Displacement of MPG glycosylase by APEX1 at the AP site

(7) NEIL3 cleaves 5-guanidinohydantoin (Gh) from damaged telomeric DNA
Inputs: NEIL3:Gh-Telomeric DNA:Shelterin
Outputs: Gh + NEIL3:AP-Telomeric DNA:Shelterin
Location: nucleoplasm
Enzyme or catalyst: NEIL3:Gh-Telomeric DNA:Shelterin, DNA N-glycosylase activity (active unit: NEIL3) (EC 3.2.2)
Where:
  NEIL3:Gh-Telomeric DNA:Shelterin = complex of Gh-Telomeric DNA:Shelterin, NEIL3
  Gh-Telomeric DNA:Shelterin = complex of POT1, Nucleosome, Gh-Telomeric DNA, Shelterin complex
  Nucleosome = complex of 2 Histone H2A, 2 hist2h3ca1, 2 Histone H2B, 2 si:ch1073-159d7.2
  Histone H2A = any of Homologues of HIST1H2AB, Homologues of HIST1H2AJ, zgc:56685 (h2af1al)(2-130), h2ax1(2-129), Homologues of H2AFV
  Homologues of HIST1H2AB = any of si:ch1073-153i20.5, hist1h2a6, si:ch211-113a14.25(2-130), hist1h2a10, hist1h2a1 homologue E7FE07, hist1h2a11 (si:ch1073-159d7.11)(2-130), hist1h2a2 (hist1h2a4), hist1h2a3, h2ax(2-130)
  Homologues of HIST1H2AJ = any of si:ch211-113a14.25(2-128), hist1h2a11 (si:ch1073-159d7.11)(2-128), h2ax(2-128)
  Homologues of H2AFV = any of h2az2b, h2az2a
  Histone H2B = any of hist2h2l, Homologues of HIST1H2BA
  Homologues of HIST1H2BA = any of si:dkey-23a13.22, HIST1H2BA (zgc:173585), HIST1H2BA (zgc:173587), LOC570661 (zgc:194989), HIST1H2BA homologue R4GE15, si:dkey-261m9.19, si:dkey-261m9.6
  Gh-Telomeric DNA = complex of ligated C-strand Okazaki fragment, Ghost homologue of Gh-Telomeric G-strand
  Shelterin complex = complex of TINF2, POT1, ACD, TERF2 homodimer, 2 terf2ip, TERF1 homodimer
  TERF2 homodimer = complex of 2 Ghost homologue of TERF2
  TERF1 homodimer = complex of 2 Ghost homologue of TERF1
  NEIL3:AP-Telomeric DNA:Shelterin = complex of AP-Telomeric DNA:Shelterin, NEIL3
  AP-Telomeric DNA:Shelterin = complex of AP-Telomeric DNA, POT1, Nucleosome, Shelterin complex
  AP-Telomeric DNA = complex of Ghost homologue of AP-Telomeric G-strand, ligated C-strand Okazaki fragment
Evidence (PubMed): 22365498, 28854357, 28575236
Follows, from another pathway: NEIL3 recognizes and binds to 5-guanidinohydantoin (Gh) in telomeric DNA

(8) NEIL3 cleaves spiroiminodihydantoin
Inputs: NEIL3:Sp-DNA
Outputs: Sp + NEIL3:AP-DNA
Location: nucleoplasm
Enzyme or catalyst: NEIL3:Sp-DNA, DNA N-glycosylase activity (active unit: NEIL3) (EC 3.2.2)
Where:
  NEIL3:Sp-DNA = complex of NEIL3, Ghost homologue of Sp-DNA
  Sp = spiroiminodihydantoin
Evidence (PubMed): 23313161, 23755964

Genes (31): B8JJK1, E7FE07, F1Q570, R4GE15, acd, h2af1al, h2ax, h2ax1, h2az2a, h2az2b, hist1h2a10, hist1h2a3, hist1h2a4, hist1h2a6, hist2h2l, hist2h3ca1, mpg, ogg1, pot1, si:ch1073-153i20.5, si:ch1073-159d7.11, si:ch1073-159d7.2, si:ch211-113a14.25, si:dkey-23a13.22, si:dkey-261m9.19, si:dkey-261m9.6, terf2ip, tinf2, zgc:173585, zgc:173587, zgc:194989

These steps make up the pathway: Cleavage of the damaged purine
Reactome R-DRE-110331; GO: depurination (GO:0045007)

Part of: Depurination

Evidence (PubMed): 10583946, 8016081